EMBL GEMs Saccharothrix syringae NRRL B 16468: Glycine, serine and threonine metabolism
Organism: Saccharothrix syringae NRRL B 16468
3 reactions and 5 genes.
The model file names no subsystems; reactions are grouped by the subsystem or pathway that their identifiers have in BiGG, VMH, KEGG or MetaCyc, so a group may be only a fragment of its pathway.

- Betaine aldehyde + H2O + NAD+ → Glycine betaine + 2 H+ + NADH in the cytosol. Betaine-aldehyde dehydrogenase (EC 1.2.1.8), encoded by WP_033429039.1 or WP_033432764.1 or WP_033435480.1.
- Glycine + H+ + Lipoylprotein → CO2 + S Aminomethyldihydrolipoylprotein in the cytosol. Glycine-cleavage complex (EC 1.4.4.2), encoded by WP_033427965.1.
- L-Serine → H+ + Pyruvate + Ammonia in the cytosol. SER AL (EC 4.3.1.19), encoded by WP_051765379.1.